# Mismatch repair - Nocardia nova
KEGG pathway nno03430
Organism: Nocardia nova (Prokaryotes > Bacteria > Actinomycetota > Nocardia)
Genes are placed on KEGG's reference pathway by orthology. The organism may not use every step.
Class: Genetic Information Processing > Replication and repair

[Genes]
- NONO_c49590: DNA mismatch repair protein MutS domain-containing protein [K03555]
- NONO_c47100: DNA mismatch repair protein MutS domain-containing protein [K03555]
- NONO_c47110: DNA mismatch repair protein MutS domain-containing protein [K03555]
- NONO_c14660: DNA helicase [K03657; EC 5.6.2.4]
- uvrD (NONO_c14740): ATP-dependent DNA helicase UvrD [K03657; EC 5.6.2.4]
- pcrA (NONO_c68040): ATP-dependent DNA helicase PpcrA [K03657; EC 5.6.2.4]
- xseA (NONO_c65330): exodeoxyribonuclease 7 large subunit [K03601; EC 3.1.11.6]
- xseB (NONO_c65340): exodeoxyribonuclease 7 small subunit [K03602; EC 3.1.11.6]
- NONO_c61310: single-stranded DNA-binding protein [K03111]
- ssb (NONO_c75280): single-stranded DNA-binding protein [K03111]
- dnaE1 (NONO_c24010): DNA polymerase III subunit alpha [K02337; EC 2.7.7.7]
- dnaN (NONO_c00020): DNA polymerase III subunit beta [K02338; EC 2.7.7.7]
- NONO_c69230: putative transcriptional regulator [K02338; EC 2.7.7.7]
- NONO_c02850: putative DNA polymerase III gamma subunit [K02343; EC 2.7.7.7]
- NONO_c58590: DNA polymerase III, delta subunit [K02340; EC 2.7.7.7]
- NONO_c03950: putative DNA polymerase III subunit delta [K02341; EC 2.7.7.7]
- NONO_c22360: DNA polymerase III [K02342; EC 2.7.7.7]
- NONO_c23290: putative DNA polymerase III subunit [K02342; EC 2.7.7.7]
- ligA1 (NONO_c26310): DNA ligase 1 [K01972; EC 6.5.1.2]
- ligA2 (NONO_c57410): DNA ligase [K01972; EC 6.5.1.2]
